Organism: Microterricola viridarii. Proteins placed by automatic annotation (unreviewed entries).

Sub-pathway: glycine from L-threonine
Step 2 of 2: glycine C-acetyltransferase (EC 2.3.1.29). Genes: kbl (SAMN04489834_1585, A0A1H1SNB4)
  glycine + acetyl-CoA = (2S)-2-amino-3-oxobutanoate + CoA [RHEA:20736]

Pathway: L-threonine degradation via oxydo-reductase pathway (amino-acid degradation) in Microterricola viridarii.
